Haecon_GEMv07 (haecon-GEM): Serotonin and melatonin biosynthesis
Organism: Haemonchus contortus
13 reactions and 18 genes.

1. L-tryptophan,tetrahydrobiopterin:oxygen oxidoreductase(5-hydroxylating)
   O2 + tetrahydrobiopterin + tryptophan => 4alpha-hydroxytetrahydrobiopterin + 5-hydroxy-L-tryptophan  (cytosol)
   Genes: V3C99_013415

2. 5-Hydroxy-L-tryptophan decarboxy-lyase
   5-hydroxy-L-tryptophan + H+ => CO2 + serotonin  (cytosol)
   Genes: V3C99_003093 or V3C99_010875
   Evidence: PMID 11513473

3. MAR04554
   6-hydroxy-1,2,3,4-tetrahydro-beta-carboline + H2O <=> formaldehyde + serotonin  (cytosol)
   Evidence: PMID 8891913

4. S-Adenosyl-L-methionine:amine N-methyltransferase
   SAM + serotonin => H+ + N-methylserotonin + SAH  (cytosol)
   Genes: V3C99_002738

5. S-Adenosyl-L-methionine:amine N-methyltransferase
   N-methylserotonin + SAM <=> bufotenine + 2 H+ + SAH  (cytosol)
   Genes: V3C99_002738

6. 5-Hydroxytryptamine:oxygen oxidoreductase(deaminating)(flavin-containing)
   H2O + O2 + serotonin => 5-hydroxyindoleacetaldehyde + H+ + H2O2 + NH3  (cytosol)
   Genes: V3C99_006043 or V3C99_006060

7. 5-Hydroxyindoleacetaldehyde:NAD+ oxidoreductase
   5-hydroxyindoleacetaldehyde + H2O + NAD+ => 5-hydroxyindoleacetate + 2 H+ + NADH  (cytosol)
   Genes: V3C99_000187 or V3C99_001712 or V3C99_013685 or V3C99_013686 or V3C99_016653
   Evidence: PMID 8155713, 8605195

8. 5-hydroxyindoleacetaldehyde:oxygen oxidoreductase
   5-hydroxyindoleacetaldehyde + H2O + O2 => 5-hydroxyindoleacetate + H+ + H2O2  (cytosol)
   Genes: V3C99_007776
   Evidence: PMID 11569919, 16143537

9. MAR04561
   5-hydroxyindoleacetaldehyde + H+ + NADPH <=> 5-hydroxytryptophol + NADP+  (cytosol)
   Genes: V3C99_015227 or V3C99_016776
   Evidence: PMID 10336614

10. MAR04549
   6-hydroxymelatonin-sulfate + H+ <=> 6-hydroxymelatonin + sulfite  (cytosol)
   Genes: V3C99_007526 or V3C99_012297 or V3C99_016452 or V3C99_019170

11. MAR04551
   2 formyl-N-acetyl-5-methoxykynurenamine + H2O2 => CO2 + formate + H+ + 2 N-acetyl-5-methoxykynuramine  (cytosol)
   Evidence: PMID 12044950

12. MAR04553
   cyclic-3-hydroxymelatonin + H2O <=> hydroxide + melatonin radical  (cytosol)
   Evidence: PMID 12044950

13. MAR04552
   hydroxide + melatonin <=> melatonin radical  (cytosol)
   Evidence: PMID 12044950